xylan biosynthesis

Organism: Physcomitrella patens
Source: MossCyc enzyme list, placed on PMN pathways by enzyme name (computationally predicted pathway/genome database)

Reactions in order:
1. UDP-α-D-xylose + a (1→4)-β-D-xylan => UDP + a (1→4)-β-D-xylan (EC 2.4.2.24; RXN-9104)
   enzyme: alpha-xylosyltransferase, encoded by Pp3c9_16190, Pp3c13_8430, Pp3c6_4064, Pp3c2_1280, Pp3c5_40, Pp3c6_4060, Pp3c25_12650, Pp3c2_1330, Pp3c18_10000, Pp3c14_26100, Pp3c3_38240, Pp3c1_41400, Pp3c17_22380, Pp3c1_41250, Pp3c9_3670, Pp3c15_16210, Pp3c3_3400
2. UDP-α-D-glucuronate + a (1→4)-β-D-xylan => a glucuronoxylan + UDP (EC 2.4.1; RXN-9094)
   no enzyme is linked to this step in the database
3. UDP-β-L-arabinopyranose + a (1→4)-β-D-xylan => an arabinoxylan + UDP (EC 2.4.2; RXN-9093)
   no enzyme is linked to this step in the database
   follows step 1

Genes (17): Pp3c9_16190, Pp3c13_8430, Pp3c6_4064, Pp3c2_1280, Pp3c5_40, Pp3c6_4060, Pp3c25_12650, Pp3c2_1330, Pp3c18_10000, Pp3c14_26100, Pp3c3_38240, Pp3c1_41400, Pp3c17_22380, Pp3c1_41250, Pp3c9_3670, Pp3c15_16210, Pp3c3_3400

Identifier: PWY-5800
Pathway class: Secondary Cell Wall
Linked pathways: UDP-α-D-xylose -> UDP-α-D-xylose biosynthesis
Evidence in the reference record: experimental
References: PMID 17944810

Summary (from the reference record of this pathway):
Xylans are a major group of hemicellulose present in the plant cell wall especially in the secondary cell wall and considered to be the second most abundant biopolymer in the plant kingdom. They consist of an β-(1- 4) linked D-xylosyl back bone partially substituted on C2 or C3 position with α- linked L-arabinose or acetyl esters or 4-O-methyl D-glucuronate or D-glucuronate. The ratio and type of substitution vary from plant to plant and even between cell types with in the same plant. While the primary cell walls of dicot plants have α-D-glucuronate (GlcA) and/or 4-O-methyl-α-D-glucuronate (4-O-Me-GlcA) residues as at O-2 of one out of every 6 to 12 xylosyl residue, the xylans in primary walls of grasses have abundant α-L-arabinofuranosyl side chains attached through (1-3) and (1-2) linkages and have only a small amount of glucuronosyl side chains[PMID 11469588].
